Spermidine biosynthesis in Streptomyces malaysiensis

Class: Amine and polyamine biosynthesis. Proteins placed by automatic annotation (unreviewed entries).

Sub-pathway: spermidine from putrescine
Step 1 of 1: spermidine synthase (EC 2.5.1.16). Genes: speE (SMF913_14906, A0A2J7ZF19)
  S-adenosyl 3-(methylsulfanyl)propylamine + putrescine = S-methyl-5'-thioadenosine + spermidine + H(+) [RHEA:12721]
